Lipopolysaccharide biosynthesis in Anaerobiospirillum succiniciproducens DSM 640001
Subsystem of AGORA2 Anaerobiospirillum succiniciproducens DSM 640001, a genome-scale metabolic model of Anaerobiospirillum succiniciproducens DSM 640001, version 2.01. It holds 30 reactions and 14 genes.

- D-Arabinose 5-phosphate + H2O + Phosphoenolpyruvate <=> 3-Deoxy-D-manno-octulosonate 8-phosphate + phosphate in the cytosol. 3-deoxy-D-manno-octulosonic-acid 8-phosphate synthease, reversible (EC 2.5.1.55), encoded by g.207031.CDS.184.
- H2O + 3-Deoxy-D-manno-octulosonate 8-phosphate => 3-Deoxy-D-manno-2-octulosonate + phosphate in the cytosol. 3-deoxy-manno-octulosonate-8-phosphatase (EC 3.1.3.45), encoded by g.207031.CDS.930.
- CTP + 3-Deoxy-D-manno-2-octulosonate => CMP-3-deoxy-D-manno-octulosonate + Diphosphate in the cytosol. 3-deoxy-manno-octulosonate cytidylyltransferase (EC 2.7.7.38), encoded by g.207031.CDS.699 or g.207031.CDS.487.
- CMP-3-deoxy-D-manno-octulosonate + KDO-lipid IV(A) <=> CMP + H+ + KDO(2)-lipid IV(A) in the cytosol. 3-deoxy-D-manno-octulosonic acid transferase (EC 2.4.99.13), no gene assigned.
- Dodecanoyl-ACP (n-C12:0ACP) + KDO(2)-lipid IV(A) => acyl carrier protein + KDO(2)-lipid IV(A) with laurate in the cytosol. Endotoxin Synthesis (lauroyl transferase) (EC 2.3.1.-), encoded by g.207031.CDS.62.
- KDO(2)-lipid IV(A) with laurate + Myristoyl-ACP (n-C14:0ACP) => acyl carrier protein + KDO(2)-lipid (A) in the cytosol. Endotoxin Synthesis (myristoyl transferase) (EC 2.3.1.-), no gene assigned.
- ADP-L-glycero-D-manno-heptose + KDO(2)-lipid (A) => ADP + H+ + heptosyl-kdo2-lipidA in the cytosol. heptosyltransferase I (LPS core synthesis) (EC 2.4.1.-), no gene assigned.
- ADP-L-glycero-D-manno-heptose + heptosyl-kdo2-lipidA => ADP + H+ + heptosyl-heptosyl-kdo2-lipidA in the cytosol. heptosyltransferase II (LPS core synthesis) (EC 2.4.1.-), encoded by g.207031.CDS.1892 or g.207031.CDS.1901.
- ATP + heptosyl-heptosyl-kdo2-lipidA => ADP + H+ + phospho-heptosyl-heptosyl-kdo2-lipidA in the cytosol. LPS heptose kinase I (LPS core synthesis) (EC 2.7.1.166), no gene assigned.
- ADP-L-glycero-D-manno-heptose + phospho-heptosyl-heptosyl-kdo2-lipidA => ADP + H+ + heptosyl-phospho-heptosyl-heptosyl-kdo2-lipidA in the cytosol. heptosyltransferase III (LPS core synthesis) (EC 2.4.1.-), no gene assigned.
- ATP + heptosyl-phospho-heptosyl-heptosyl-kdo2-lipidA => ADP + H+ + phospho-heptosyl-phospho-heptosyl-heptosyl-kdo2-lipidA in the cytosol. LPS heptose kinase II (LPS core synthesis) (EC 2.7.1.167), no gene assigned.
- CMP-3-deoxy-D-manno-octulosonate + phospho-heptosyl-phospho-heptosyl-heptosyl-kdo2-lipidA => CMP + H+ + kdo-phospho-heptosyl-phospho-heptosyl-heptosyl-kdo2-lipidA in the cytosol. 3-deoxy-D-manno-octulosonic acid transferase III (LPS core biosynthesis) (EC 2.4.99.12), no gene assigned.
- dTDP-L-rhamnose + kdo-phospho-heptosyl-phospho-heptosyl-heptosyl-kdo2-lipidA => dTDP + H+ + inner core oligosaccharide lipid A (E coli) in the cytosol. rhamnosyltransferase I (LPS core biosynthesis) (EC 2.4.1.-), no gene assigned.
- inner core oligosaccharide lipid A (E coli) + UDPglucose => glucosyl-inner core oligosaccharide lipid A + H+ + UDP in the cytosol. glucosyltransferase I (LPS core synthesis) (EC 2.4.1.-), no gene assigned.
- glucosyl-inner core oligosaccharide lipid A + UDPglucose => galactosyl-glucosyl-inner core oligosaccharide lipid A + H+ + UDP in the cytosol. galactosyltransferase I (LPS core synthesis) (EC 2.4.1.-), no gene assigned.
- galactosyl-glucosyl-inner core oligosaccharide lipid A + UDPglucose => glucosyl-galactosyl-glucosyl-inner core oligosaccharide lipid A + H+ + UDP in the cytosol. glucosyltransferase II (LPS core synthesis) (EC 2.4.1.-), no gene assigned.
- glucosyl-galactosyl-glucosyl-inner core oligosaccharide lipid A + UDPglucose => glucosyl-glucosyl-galactosyl-glucosyl-inner core oligosaccharide lipid A + H+ + UDP in the cytosol. glucosyltransferase III (LPS core synthesis) (EC 2.4.1.-), no gene assigned.
- ADP-L-glycero-D-manno-heptose + glucosyl-glucosyl-galactosyl-glucosyl-inner core oligosaccharide lipid A => ADP + core oligosaccharide lipid A + H+ in the cytosol. heptosyltransferase IV (LPS core synthesis) (EC 2.4.1.56), no gene assigned.
- CMP-3-deoxy-D-manno-octulosonate + 2,3,23-Tetrakis(beta-hydroxymyristoyl)-D-glucosaminyl-1,6-beta-D-glucosamine 1,4-bisphosphate => CMP + H+ + KDO-lipid IV(A) in the cytosol. 3-deoxy-D-manno-octulosonic acid transferase (EC 2.4.99.12), no gene assigned.
- Sedoheptulose 7-phosphate <=> D-Glycero-D-manno-heptose 7-phosphate in the cytosol. sedoheptulose 7-phosphate isomerase (reversible) (EC 5.3.1.-), no gene assigned.
- ATP + D-Glycero-D-manno-heptose 7-phosphate => ADP + D-Glycero-D-manno-heptose 1,7-bisphosphate + H+ in the cytosol. D-glycero-D-manno-heptose 7-phosphate kinase (EC 2.7.1.167, 2.7.7.70), no gene assigned.
- D-Glycero-D-manno-heptose 1,7-bisphosphate + H2O => D-Glycero-D-manno-heptose 1-phosphate + phosphate in the cytosol. D-glycero-D-manno-heptose 1,7-bisphosphate phosphatase (EC 3.1.3.82, 3.1.3.83), encoded by g.207031.CDS.1954.
- ATP + D-Glycero-D-manno-heptose 1-phosphate + H+ => ADP-D-glycero-D-manno-heptose + Diphosphate in the cytosol. D-glycero-D-manno-hepose 1-phosphate adenyltransferase (EC 2.7.1.167, 2.7.7.70), no gene assigned.
- ADP-D-glycero-D-manno-heptose => ADP-L-glycero-D-manno-heptose in the cytosol. ADP-D-glycero-D-manno-heptose epimerase (EC 5.1.3.20), encoded by g.207031.CDS.1722.
- dTDP-4-dehydro-6-deoxy-L-mannose(2-) + H+ + NADPH <=> dTDP-L-rhamnose + NADP+ in the cytosol. dTDP-4-dehydrorhamnose reductase, reversible (EC 1.1.1.133), encoded by g.207031.CDS.36 or g.207031.CDS.36.
- H2O + UDP-3-O-(3-hydroxytetradecanoyl)-N-acetylglucosamine => Acetate + UDP-3-O-(3-hydroxytetradecanoyl)-D-glucosamine in the cytosol. UDP-3-O-acetylglucosamine deacetylase (EC 3.5.1.108), encoded by g.207031.CDS.54.
- (R)-3-Hydroxytetradecanoyl-[acyl-carrier protein] + UDP-3-O-(3-hydroxytetradecanoyl)-D-glucosamine => acyl carrier protein + H+ + UDP-2,3-bis(3-hydroxytetradecanoyl)glucosamine in the cytosol. UDP-3-O-(3-hydroxymyristoyl)glucosamine acyltransferase (EC 2.3.1.191), encoded by g.207031.CDS.1593.
- 2,3-Bis(3-hydroxytetradecanoyl)-beta-D-glucosaminyl 1-phosphate + UDP-2,3-bis(3-hydroxytetradecanoyl)glucosamine => H+ + Lipid A Disaccharide + UDP in the cytosol. Lipid A disaccaride synthase (EC 2.4.1.182), encoded by g.207031.CDS.1948.
- ATP + Lipid A Disaccharide => ADP + H+ + 2,3,23-Tetrakis(beta-hydroxymyristoyl)-D-glucosaminyl-1,6-beta-D-glucosamine 1,4-bisphosphate in the cytosol. Tetraacyldisaccharide 4kinase (EC 2.7.1.130), encoded by g.207031.CDS.322.
- H2O + UDP-2,3-bis(3-hydroxytetradecanoyl)glucosamine => 2 H+ + 2,3-Bis(3-hydroxytetradecanoyl)-beta-D-glucosaminyl 1-phosphate + UMP in the cytosol. UDP-sugar hydrolase (EC 3.6.1.45), no gene assigned.